Pyridoxal phosphate biosynthesis in Pusillimonas T7-7

Genome GCF_000209655.1 (Betaproteobacteria); 5 of 8 orthologous groups present.

- PdxB, 4-phosphoerythronate dehydrogenase (COG1052; EC 1.1.1.290): PT7_RS01880 (WP_013741481.1, 325 aa), PT7_RS03340 (WP_041682960.1, 317 aa), PT7_RS05705 (WP_013742245.1, 325 aa), PT7_RS07825 (WP_013742681.1, 332 aa), PT7_RS11345 (WP_013743393.1, 321 aa), PT7_RS13785 (WP_026485313.1, 333 aa), PT7_RS16835 (WP_013744512.1, 351 aa)
- dxs, Deoxyxylulose-5-phosphate synthase (COG1154; EC 2.2.1.7): PT7_RS02240 (WP_041682515.1, 623 aa)
- pdxA, 4-hydroxy-L-threonine phosphate dehydrogenase PdxA (COG1995; EC 1.1.1.262): PT7_RS02275 (WP_013741559.1, 329 aa)
- pdxJ, Pyridoxine 5'-phosphate synthase PdxJ (COG0854; EC 2.6.99.2): PT7_RS04910 (WP_013742083.1, 244 aa)
- pdxH, Pyridoxine/pyridoxamine 5'-phosphate oxidase (COG0259; EC 1.4.3.5): PT7_RS09905 (WP_041683205.1, 210 aa)
Not found in this genome: pdxK (COG2240), SNZ1 (COG0214), SNZ2 (COG0311)
